Myo-inositol biosynthesis in Erithacus rubecula

Class: Polyol metabolism. Proteins placed by automatic annotation (unreviewed entries).

Sub-pathway: myo-inositol from D-glucose 6-phosphate
Step 1 of 2: inositol-3-phosphate synthase (EC 5.5.1.4). Genes: Isyna1a (ERIRUB_R14509, A0A7K7GII6)
  D-glucose 6-phosphate = 1D-myo-inositol 3-phosphate [RHEA:10716]
Step 2 of 2: inositol-phosphate phosphatase (EC 3.1.3.25). Genes: Impa2 (ERIRUB_R00586, A0A7K7GBX7)
  a myo-inositol phosphate + H2O = myo-inositol + phosphate [RHEA:24056]

Not placed at a step:
Other members. Genes: Impa1 (ERIRUB_R00571, A0A7K7G8F1)
